Glycerol degradation via glycerol kinase pathway in Acetoanaerobium noterae

Class: Polyol metabolism. Proteins placed by automatic annotation (unreviewed entries).

Sub-pathway: sn-glycerol 3-phosphate from glycerol
Step 1 of 1: glycerol kinase (EC 2.7.1.30). Genes: glpK (SAMN02745120_0730, A0A1T5A444)
  glycerol + ATP = sn-glycerol 3-phosphate + ADP + H(+) [RHEA:21644]
